L-threonine biosynthesis in Phaeovulum veldkampii DSM 11550

Class: Amino-acid biosynthesis. Proteins placed by automatic annotation (unreviewed entries).

Sub-pathway: L-threonine from L-aspartate
Step 1 of 5: aspartate kinase (EC 2.7.2.4). Genes: C5F46_13235 (A0A2T4JEE5)
  L-aspartate + ATP = 4-phospho-L-aspartate + ADP [RHEA:23776]
Step 2 of 5: aspartate-semialdehyde dehydrogenase (EC 1.2.1.11). Genes: asd (C5F46_08145, A0A2T4JI91)
  L-aspartate 4-semialdehyde + phosphate + NADP(+) = 4-phospho-L-aspartate + NADPH + H(+) [RHEA:24284]
Step 5 of 5: threonine synthase (EC 4.2.3.1). Genes: C5F46_01405 (A0A2T4JMH9)
  O-phospho-L-homoserine + H2O = L-threonine + phosphate [RHEA:10840]

Not placed at a step:
Other members. Genes: C5F46_09555 (A0A2T4JHF7)
